Beta-carotene biosynthesis in Baudoinia panamericana UAMH 10762

Class: Carotenoid biosynthesis. Proteins placed by automatic annotation (unreviewed entries).

Member: lycopene beta-cyclase (EC 5.5.1.19); 15-cis-phytoene synthase (EC 2.5.1.32). Genes: BAUCODRAFT_66702 (M2N1R4)
  gamma-carotene = all-trans-beta-carotene [RHEA:32239]
  all-trans-lycopene = gamma-carotene [RHEA:32219]
  2 (2E,6E,10E)-geranylgeranyl diphosphate = 15-cis-phytoene + 2 diphosphate [RHEA:34475]
